Organism: Vaccinium macrocarpon
Source: MapMan bin assignment (PLAZA 5.0)

Component COX5b (1):
vmacro16922

Component COX5c (1):
vmacro02404

Component COX6a (2):
vmacro18001 vmacro22430

Component COX6b (3):
vmacro04716, vmacro11275, vmacro21295

MapMan bin: Cellular respiration > oxidative phosphorylation > cytochrome c oxidase complex > core components
Identifier: 2.4.5.1
Parent bin: Cellular respiration > oxidative phosphorylation > cytochrome c oxidase complex
Child terms with annotated genes: Cellular respiration > oxidative phosphorylation > cytochrome c oxidase complex > core components > component COX5b (1); Cellular respiration > oxidative phosphorylation > cytochrome c oxidase complex > core components > component COX5c (1); Cellular respiration > oxidative phosphorylation > cytochrome c oxidase complex > core components > component COX6a (2); Cellular respiration > oxidative phosphorylation > cytochrome c oxidase complex > core components > component COX6b (3)
